7,8-dihydroneopterin triphosphate biosynthesis in Barnesiella viscericola DSM 18177

Class: Cofactor biosynthesis. Proteins placed by automatic annotation (unreviewed entries).

Sub-pathway: 7,8-dihydroneopterin triphosphate from GTP
Step 1 of 1: GTP cyclohydrolase I (EC 3.5.4.16). Genes: folE (BARVI_03335, W0ER22)
  GTP + H2O = 7,8-dihydroneopterin 3'-triphosphate + formate + H(+) [RHEA:17473]
